Acetyl-CoA biosynthesis in Maribacter algicola

Class: Metabolic intermediate biosynthesis. Proteins placed by automatic annotation (unreviewed entries).

Sub-pathway: acetyl-CoA from acetate
Step 1 of 2: acetate kinase (EC 2.7.2.1). Genes: ackA (DZC72_08660, A0A426RNP2)
  acetate + ATP = acetyl phosphate + ADP [RHEA:11352]
Step 2 of 2: phosphate acetyltransferase (EC 2.3.1.8). Genes: DZC72_08665 (A0A426RNN9)
  acetyl-CoA + phosphate = acetyl phosphate + CoA [RHEA:19521]
